Organism: Thermopolyspora flexuosa. Proteins placed by automatic annotation (unreviewed entries).

Sub-pathway: D-glyceraldehyde 3-phosphate and glycerone phosphate from D-glucose
Step 2 of 4: glucose-6-phosphate isomerase (EC 5.3.1.9). Genes: pgi (FHX40_2019, A0A543IXL4)
  alpha-D-glucose 6-phosphate = beta-D-fructose 6-phosphate [RHEA:11816]
Step 3 of 4: diphosphate--fructose-6-phosphate 1-phosphotransferase (EC 2.7.1.90). Genes: pfp (FHX40_2829, A0A543IZV4)
  beta-D-fructose 6-phosphate + diphosphate = beta-D-fructose 1,6-bisphosphate + phosphate + H(+) [RHEA:13613]
Step 4 of 4: fructose-bisphosphate aldolase (EC 4.1.2.13). Genes: FHX40_4829 (A0A543IQ17)
  beta-D-fructose 1,6-bisphosphate = D-glyceraldehyde 3-phosphate + dihydroxyacetone phosphate [RHEA:14729]

Sub-pathway: D-glyceraldehyde 3-phosphate from glycerone phosphate
Step 1 of 1: triose-phosphate isomerase (EC 5.3.1.1). Genes: tpiA (FHX40_1998, A0A543IXJ1)
  D-glyceraldehyde 3-phosphate = dihydroxyacetone phosphate [RHEA:18585]

Sub-pathway: pyruvate from D-glyceraldehyde 3-phosphate
Step 2 of 5: phosphoglycerate kinase (EC 2.7.2.3). Genes: pgk (FHX40_1997, A0A543IXJ0)
  (2R)-3-phosphoglycerate + ATP = (2R)-3-phospho-glyceroyl phosphate + ADP [RHEA:14801]
Step 3 of 5: phosphoglycerate mutase (2,3-diphosphoglycerate-dependent) (EC 5.4.2.11); phosphoglycerate mutase (2,3-diphosphoglycerate-independent) (EC 5.4.2.12). Genes: gpmA (FHX40_3910, A0A543J2W4)
  (2R)-2-phosphoglycerate = (2R)-3-phosphoglycerate [RHEA:15901]
Step 4 of 5: phosphopyruvate hydratase (EC 4.2.1.11). Genes: eno (FHX40_0265, A0A543ISQ3)
  (2R)-2-phosphoglycerate = phosphoenolpyruvate + H2O [RHEA:10164]
Step 5 of 5: pyruvate kinase (EC 2.7.1.40). Genes: FHX40_2690 (A0A543IZG1)
  pyruvate + ATP = phosphoenolpyruvate + ADP + H(+) [RHEA:18157]

Pathway: glycolysis (carbohydrate degradation) in Thermopolyspora flexuosa.
